Putrescine biosynthesis via L-ornithine pathway in Gossypium barbadense

Class: Amine and polyamine biosynthesis. Proteins placed by automatic annotation (unreviewed entries).

Sub-pathway: putrescine from L-ornithine
Step 1 of 1: ornithine decarboxylase (EC 4.1.1.17). Genes: A0A0C4K2Z4, ES319_D11G288800v1 (A0A5J5PFU4), ES319_D11G288900v1 (A0A5J5PGP4), ES319_A11G272400v1 (A0A5J5TTH7), ES319_A11G272500v1 (A0A5J5TTX2)
  L-ornithine + H(+) = putrescine + CO2 [RHEA:22964]
